Phosphatidylethanolamine biosynthesis in Bartonella tamiae Th239

Class: Phospholipid metabolism. Proteins placed by automatic annotation (unreviewed entries).

Sub-pathway: phosphatidylethanolamine from CDP-diacylglycerol
Step 2 of 2: phosphatidylserine decarboxylase (EC 4.1.1.65). Genes: psd (ME5_01051, J1K0S9)
  a 1,2-diacyl-sn-glycero-3-phospho-L-serine + H(+) = a 1,2-diacyl-sn-glycero-3-phosphoethanolamine + CO2 [RHEA:20828]
